Organism: Paraburkholderia bannensis. Proteins placed by automatic annotation (unreviewed entries).

Sub-pathway: N(2)-acetyl-L-ornithine from L-glutamate
Step 1 of 4: amino-acid N-acetyltransferase (EC 2.3.1.1). Genes: argA (F4827_001239, A0A7W9TW17)
  L-glutamate + acetyl-CoA = N-acetyl-L-glutamate + CoA + H(+) [RHEA:24292]
Step 1 of 4: amino-acid N-acetyltransferase (EC 2.3.1.1); glutamate N-acetyltransferase (EC 2.3.1.35). Genes: argJ (F4827_006192, A0A7W9WWR0)
  L-glutamate + acetyl-CoA = N-acetyl-L-glutamate + CoA + H(+) [RHEA:24292]
  N(2)-acetyl-L-ornithine + L-glutamate = N-acetyl-L-glutamate + L-ornithine [RHEA:15349]
Step 2 of 4: acetylglutamate kinase (EC 2.7.2.8). Genes: argB (F4827_000873, A0A7W9TTG9)
  N-acetyl-L-glutamate + ATP = N-acetyl-L-glutamyl 5-phosphate + ADP [RHEA:14629]
Step 3 of 4: N-acetyl-gamma-glutamyl-phosphate reductase (EC 1.2.1.38). Genes: argC (F4827_006684, A0A7W9U4D7)
  N-acetyl-L-glutamate 5-semialdehyde + phosphate + NADP(+) = N-acetyl-L-glutamyl 5-phosphate + NADPH + H(+) [RHEA:21588]
Step 4 of 4: acetylornithine transaminase (EC 2.6.1.11). Genes: argD (F4827_000353, A0A7W9TSS0), argD (F4827_004375, A0A7W9WUN1)
  N(2)-acetyl-L-ornithine + 2-oxoglutarate = N-acetyl-L-glutamate 5-semialdehyde + L-glutamate [RHEA:18049]

Sub-pathway: carbamoyl phosphate from bicarbonate
Step 1 of 1: carbamoyl-phosphate synthase (glutamine-hydrolyzing) (EC 6.3.5.5). Genes: carA (F4827_000078, A0A7W9WQ77)
  hydrogencarbonate + L-glutamine + 2 ATP + H2O = carbamoyl phosphate + L-glutamate + 2 ADP + phosphate + 2 H(+) [RHEA:18633]
  L-glutamine + H2O = L-glutamate + NH4(+) [RHEA:15889]
Step 1 of 1: carbamoyl-phosphate synthase (glutamine-hydrolyzing) (EC 6.3.5.5); carbamoyl-phosphate synthase (ammonia) (EC 6.3.4.16). Genes: carB (F4827_000077, A0A7W9WR56)
  hydrogencarbonate + L-glutamine + 2 ATP + H2O = carbamoyl phosphate + L-glutamate + 2 ADP + phosphate + 2 H(+) [RHEA:18633]
  hydrogencarbonate + NH4(+) + 2 ATP = carbamoyl phosphate + 2 ADP + phosphate + 2 H(+) [RHEA:18029]

Sub-pathway: L-arginine from L-ornithine and carbamoyl phosphate
Step 1 of 3: ornithine carbamoyltransferase (EC 2.1.3.3). Genes: F4827_000419 (A0A7W9TUR4)
  carbamoyl phosphate + L-ornithine = L-citrulline + phosphate + H(+) [RHEA:19513]
Step 2 of 3: argininosuccinate synthase (EC 6.3.4.5). Genes: argG (F4827_006055, A0A7W9WVX6)
  L-citrulline + L-aspartate + ATP = 2-(N(omega)-L-arginino)succinate + AMP + diphosphate + H(+) [RHEA:10932]
Step 3 of 3: argininosuccinate lyase (EC 4.3.2.1). Genes: argH (F4827_003749, A0A7W9TYW5)
  2-(N(omega)-L-arginino)succinate = fumarate + L-arginine [RHEA:24020]

Pathway: L-arginine biosynthesis (amino-acid biosynthesis) in Paraburkholderia bannensis.
